MapMan bin: Coenzyme metabolism > tetrapyrrol biosynthesis > protoporphyrin IX formation > uroporphyrinogen III decarboxylase
Species: Tarenaya hassleriana
Database: MapMan bin assignment (PLAZA 5.0)
Identifier: 7.12.4.1
Parent bin: Coenzyme metabolism > tetrapyrrol biosynthesis > protoporphyrin IX formation

Genes assigned to this bin (2):
- THA.LOC104803195
- THA.LOC104815572
